AMP biosynthesis via salvage pathway in Odontophorus gujanensis

Class: Purine metabolism. Proteins placed by automatic annotation (unreviewed entries).

Sub-pathway: AMP from adenosine
Step 1 of 1: adenosine kinase (EC 2.7.1.20). Genes: Adk (ODOGUJ_R06468, A0A7K9Z1P6)
  adenosine + ATP = AMP + ADP + H(+) [RHEA:20824]
